Other glycan degradation - Xiphias gladius (swordfish)
KEGG pathway xgl00511
Organism: Xiphias gladius (swordfish) (Eukaryotes > Animals > Fishes > other Teleostei)
Genes are placed on KEGG's reference pathway by orthology. The organism may not use every step.
Class: Metabolism > Glycan biosynthesis and metabolism

Genes
neu1 (120786544): sialidase-1 [K01186; EC 3.2.1.18]
man2c1 (120793167): alpha-mannosidase [K01191; EC 3.2.1.24]
manba (120795367): beta-mannosidase [K01192; EC 3.2.1.25]
gba1 (120783716): glucosylceramidase [K01201; EC 3.2.1.45]
120786848: tissue alpha-L-fucosidase-like [K01206; EC 3.2.1.51]
fuca2 (120795394): plasma alpha-L-fucosidase [K01206; EC 3.2.1.51]
engase (120806748): mannosyl-glycoprotein endo-beta-N-acetylglucosaminidase [K01227; EC 3.2.1.96]
aga (120785502): N4-(beta-N-acetylglucosaminyl)-L-asparaginase [K01444; EC 3.5.1.26]
glb1 (120800955): beta-galactosidase isoform X1 [K12309; EC 3.2.1.23]
man2b1 (120799945): lysosomal alpha-mannosidase [K12311; EC 3.2.1.24]
man2b2 (120797637): epididymis-specific alpha-mannosidase [K12312; EC 3.2.1.24]
neu4 (120791962): sialidase-2/3/4 [K12357; EC 3.2.1.18]
120803110: sialidase-2/3/4 [K12357; EC 3.2.1.18]
hexb (120806142): beta-hexosaminidase subunit beta isoform X1 [K12373; EC 3.2.1.52]
hexd (120794005): hexosaminidase [K14459; EC 3.2.1.52]
gba2 (120797366): non-lysosomal glucosylceramidase [K17108; EC 3.2.1.45]
